# Coenzyme metabolism > thiamine pyrophosphate biosynthesis > thiazole biosynthesis > biosynthetic protein (Thi4)

Organism: Triticum aestivum
Source: MapMan bin assignment (PLAZA 5.0)

Genes assigned to this bin (4):
- LOC123066078 (thiamine thiazole synthase 2, chloroplastic)
- LOC123148177 (thiamine thiazole synthase 2, chloroplastic)
- LOC123160697 (thiamine thiazole synthase 2, chloroplastic)
- LOC123169109 (thiamine thiazole synthase 2, chloroplastic)

Identifier: 7.2.2.1
Parent bin: Coenzyme metabolism > thiamine pyrophosphate biosynthesis > thiazole biosynthesis
